CDP-diacylglycerol biosynthesis in Pandoraea aquatica

Class: Phospholipid metabolism. Proteins placed by automatic annotation (unreviewed entries).

Sub-pathway: CDP-diacylglycerol from sn-glycerol 3-phosphate
Step 3 of 3: phosphatidate cytidylyltransferase (EC 2.7.7.41). Genes: PAQ31011_04515 (A0A5E4YGW9)
  a 1,2-diacyl-sn-glycero-3-phosphate + CTP + H(+) = a CDP-1,2-diacyl-sn-glycerol + diphosphate [RHEA:16229]
